Organism: Paenirhizobium selenitireducens ATCC BAA-1503. Proteins placed by automatic annotation (unreviewed entries).

Member: D-alanine--D-alanine ligase (EC 6.3.2.4). Genes: ddl (RHIZ70_2037, A0A376AER7)
  2 D-alanine + ATP = D-alanyl-D-alanine + ADP + phosphate + H(+) [RHEA:11224]
Member: UDP-N-acetylmuramate dehydrogenase (EC 1.3.1.98). Genes: murB (RHIZ70_2035, A0A376AF96)
  UDP-N-acetyl-alpha-D-muramate + NADP(+) = UDP-N-acetyl-3-O-(1-carboxyvinyl)-alpha-D-glucosamine + NADPH + H(+) [RHEA:12248]
Member: glutamate racemase (EC 5.1.1.3). Genes: murI (RHIZ70_2239, A0A376AFB2)
  L-glutamate = D-glutamate [RHEA:12813]
Member: UDP-N-acetylmuramoyl-L-alanine--D-glutamate ligase (EC 6.3.2.9). Genes: murD (RHIZ70_2031, A0A376AFS8)
  UDP-N-acetyl-alpha-D-muramoyl-L-alanine + D-glutamate + ATP = UDP-N-acetyl-alpha-D-muramoyl-L-alanyl-D-glutamate + ADP + phosphate + H(+) [RHEA:16429]
Member: UDP-N-acetylglucosamine 1-carboxyvinyltransferase (EC 2.5.1.7). Genes: murA (RHIZ70_1131, A0A376AD90)
  phosphoenolpyruvate + UDP-N-acetyl-alpha-D-glucosamine = UDP-N-acetyl-3-O-(1-carboxyvinyl)-alpha-D-glucosamine + phosphate [RHEA:18681]
Member: UDP-N-acetylmuramate--L-alanine ligase (EC 6.3.2.8). Genes: murC (RHIZ70_2034, A0A376AES2)
  UDP-N-acetyl-alpha-D-muramate + L-alanine + ATP = UDP-N-acetyl-alpha-D-muramoyl-L-alanine + ADP + phosphate + H(+) [RHEA:23372]
Member: UDP-N-acetylmuramoyl-L-alanyl-D-glutamate--2,6-diaminopimelate ligase (EC 6.3.2.13). Genes: murE (RHIZ70_2028, A0A376AFA4)
  UDP-N-acetyl-alpha-D-muramoyl-L-alanyl-D-glutamate + meso-2,6-diaminopimelate + ATP = UDP-N-acetyl-alpha-D-muramoyl-L-alanyl-gamma-D-glutamyl-meso-2,6-diaminopimelate + ADP + phosphate + H(+) [RHEA:23676]
Member: peptidoglycan glycosyltransferase (EC 2.4.99.28). Genes: RHIZ70_542 (A0A376AAN0), RHIZ70_588 (A0A376AB51), RHIZ70_1534 (A0A376ADD8), RHIZ70_1878 (A0A376AET9), mtgA (RHIZ70_3588, A0A376AJM3)
  [GlcNAc-(1->4)-Mur2Ac(oyl-L-Ala-gamma-D-Glu-L-Lys-D-Ala-D-Ala)](n)-di-trans,octa-cis-undecaprenyl diphosphate + beta-D-GlcNAc-(1->4)-Mur2Ac(oyl-L-Ala-gamma-D-Glu-L-Lys-D-Ala-D-Ala)-di-trans,octa-cis-undecaprenyl diphosphate = [GlcNAc-(1->4)-Mur2Ac(oyl-L-Ala-gamma-D-Glu-L-Lys-D-Ala-D-Ala)](n+1)-di-trans,octa-cis-undecaprenyl diphosphate + di-trans,octa-cis-undecaprenyl diphosphate + H(+) [RHEA:23708]
Member: UDP-N-acetylmuramoyl-tripeptide--D-alanyl-D-alanine ligase (EC 6.3.2.10). Genes: murF (RHIZ70_2029, A0A376AEQ2)
  D-alanyl-D-alanine + UDP-N-acetyl-alpha-D-muramoyl-L-alanyl-gamma-D-glutamyl-meso-2,6-diaminopimelate + ATP = UDP-N-acetyl-alpha-D-muramoyl-L-alanyl-gamma-D-glutamyl-meso-2,6-diaminopimeloyl-D-alanyl-D-alanine + ADP + phosphate + H(+) [RHEA:28374]
Member: phospho-N-acetylmuramoyl-pentapeptide-transferase (EC 2.7.8.13). Genes: mraY (RHIZ70_2030, A0A376AES7)
  UDP-N-acetyl-alpha-D-muramoyl-L-alanyl-gamma-D-glutamyl-meso-2,6-diaminopimeloyl-D-alanyl-D-alanine + di-trans,octa-cis-undecaprenyl phosphate = di-trans,octa-cis-undecaprenyl diphospho-N-acetyl-alpha-D-muramoyl-L-alanyl-D-glutamyl-meso-2,6-diaminopimeloyl-D-alanyl-D-alanine + UMP [RHEA:28386]
Member: undecaprenyldiphospho-muramoylpentapeptide beta-N-acetylglucosaminyltransferase (EC 2.4.1.227). Genes: murG (RHIZ70_2033, A0A376AEU9)
  di-trans,octa-cis-undecaprenyl diphospho-N-acetyl-alpha-D-muramoyl-L-alanyl-D-glutamyl-meso-2,6-diaminopimeloyl-D-alanyl-D-alanine + UDP-N-acetyl-alpha-D-glucosamine = di-trans,octa-cis-undecaprenyl diphospho-[N-acetyl-alpha-D-glucosaminyl-(1->4)]-N-acetyl-alpha-D-muramoyl-L-alanyl-D-glutamyl-meso-2,6-diaminopimeloyl-D-alanyl-D-alanine + UDP + H(+) [RHEA:31227]
Other members. Genes: RHIZ70_87 (A0A376A932), RHIZ70_88 (A0A376A9N6), RHIZ70_304 (A0A376A9Y1), RHIZ70_874 (A0A376ABI1), RHIZ70_826 (A0A376ABJ9), murJ (RHIZ70_1300, A0A376ACQ2), RHIZ70_1816 (A0A376AEC3), RHIZ70_1996 (A0A376AEV1), RHIZ70_2189 (A0A376AF67), RHIZ70_2418 (A0A376AGA2), RHIZ70_3102 (A0A376AI21), RHIZ70_3466 (A0A376AIV3), RHIZ70_3754 (A0A376AJP1), RHIZ70_3943 (A0A376AK93), RHIZ70_4029 (A0A376AKI4), RHIZ70_4190 (A0A376AKY8), RHIZ70_4520 (A0A376ALX6), RHIZ70_4191 (A0A376AM80)

Pathway: peptidoglycan biosynthesis (cell wall biogenesis) in Paenirhizobium selenitireducens ATCC BAA-1503.
